One subsystem of EMBL GEMs Photobacterium kishitanii ATCC BAA 1194, a genome-scale metabolic model of Photobacterium kishitanii ATCC BAA 1194: 5 reactions and 11 genes.
The model file names no subsystems; reactions are grouped by the subsystem or pathway that their identifiers have in BiGG, VMH, KEGG or MetaCyc, so a group may be only a fragment of its pathway.

- L-Glutamine + H2O -> L-Glutamate + Ammonium in the periplasm. Glutaminase (EC 6.3.5.5), encoded by ansA [WP_036793755_1] or WP_045042482.1.
- ATP + L-Glutamate + Ammonium -> ADP + L-Glutamine + H+ + Phosphate in the cytosol. Glutamine synthetase (EC 6.3.1.2), encoded by glnA [WP_036788408_1].
- L-Glutamine + H2O -> L-Glutamate + Ammonium in the cytosol. Glutaminase (EC 6.3.5.5), encoded by WP_045042482.1 or WP_045044375.1 or WP_045045769.1 or WP_045045831.1.
- L-Glutamate + H+ -> 4-Aminobutanoate + CO2 in the cytosol. Glutamate Decarboxylase (EC 4.1.1.15), encoded by WP_045043472.1.
- 2-Oxoglutarate + L-Glutamine + H+ + NADPH -> 2 L-Glutamate + NADP+ in the cytosol. Glutamate synthase (NADPH) (EC 1.4.1.13), encoded by (WP_045045103.1 and WP_045045104.1) or (WP_045045105.1 and WP_045045106.1).

Genes: glnA, WP_045043472.1, WP_045042482.1, WP_045044375.1, WP_045045769.1, WP_045045831.1, ansA, WP_045045103.1, WP_045045104.1, WP_045045105.1, WP_045045106.1

Subsystem: Glutamate metabolism